# mTOR signaling pathway - Epinephelus fuscoguttatus (brown-marbled grouper)
KEGG pathway efo04150
Organism: Epinephelus fuscoguttatus (brown-marbled grouper) (Eukaryotes > Animals > Fishes > other Teleostei)
Projected from a reference pathway through KEGG orthologs, so not all of it need apply to this organism.
Class: Environmental Information Processing > Signal transduction

[Interactions and regulation (reference wiring, genes placed by orthology)]
L-Leucine inhibits sesn2.
sesn2 inhibits mios group (mios, seh1l, wdr24, wdr59, sec13).
mios group inhibits depdc5/nprl2/nprl3.
depdc5/nprl2/nprl3 inhibits rraga.
rraga binds rragca/rragd/rragcb.
L-Arginine inhibits castor1.
castor1 inhibits mios group.
castor1 binds castor2.
slc7a5/125891809 [SLC7A5] binds slc3a2a/si:dkey-202g17.3/125901370 [SLC3A2].
AMP activates prkaa2/prkaa1.
prkaa2/prkaa1 activates the complex of tsc1a/tsc1b/tsc2 + tbc1d7 by phosphorylation.
prkaa2/prkaa1 inhibits mtor by phosphorylation.
The complex of tsc1a/tsc1b/tsc2 + tbc1d7 inhibits rhebl1/rheb.
rhebl1/rheb activates mtor.
mtor binds mlst8, telo2, rptor and tti1.
mtor activates clip1a/clip1b, grb10b/125904552 [GRB10], lpin1a group (lpin1a, lpin2, 125882044 [LPIN], 125896845 [LPIN], 125901067 [LPIN]) and rps6kb1b/rps6kb1a/125886237 [RPS6KB] by phosphorylation.
mtor inhibits ulk1a/ulk1b/ulk2 and 125878595 [EIF4EBP1]/125890656 [EIF4EBP1] by phosphorylation.
telo2 binds tti1.
125878595 [EIF4EBP1]/125890656 [EIF4EBP1] inhibits eif4e2rs1 group (eif4e2rs1, eif4eb, eif4e2, eif4e1c, 125894045 [EIF4E]).
rps6kb1b/rps6kb1a/125886237 [RPS6KB] activates eif4ba and rps6 by phosphorylation.
The complex of stk11 + strada/stradb + cab39l/cab39/cab39l1 activates prkaa2/prkaa1 by phosphorylation.
slc38a9 activates lamtor1 group (lamtor1, lamtor2, lamtor3, lamtor4, lamtor5).
lamtor1 group activates the complex of rraga + rragca/rragd/rragcb.
The complex of rraga + rragca/rragd/rragcb activates mtor.
atp6v1ab group (atp6v1ab, atp6v1b2a, atp6v1b2b, atp6v1c1a, atp6v1c2, atp6v1c1b, atp6v1d, atp6v1e1b, atp6v1e1a, atp6v1f, atp6v1g1, atp6v1h, 125898719 [ATPeV1A]) activates lamtor1 group.
fnip1 binds flcn.
The complex of flcn + fnip1 activates the complex of rraga + rragca/rragd/rragcb.
skp2 inhibits rraga by ubiquitination.
rnf152 inhibits rraga by ubiquitination.
wnt1 group (wnt1, wnt2, wnt2ba, wnt3, wnt3a, wnt4, wnt4b, wnt5b, wnt5a, wnt6b, wnt7ba, wnt7bb, wnt7ab, wnt7aa, wnt8b, wnt9b, wnt9a, wnt10b, wnt10a, wnt11, wnt16, 125892393 [WNT2], 125894467 [WNT8], 125894475 [WNT8]) activates the complex of fzd1 group (fzd1, fzd2, fzd3a, fzd4, fzd8a, fzd5, fzd9b, fzd10, 125884825 [FZD1_7], 125899647 [FZD1_7], 125899043 [FZD3], 125902655 [FZD5_8], 125893426 [FZD6]) + lrp6/lrp5.
The complex of fzd1 group + lrp6/lrp5 activates dvl2 group (dvl2, dvl1a, 125888324 [DVL], 125902178 [DVL]).
dvl2 group inhibits gsk3ba.
gsk3ba activates the complex of tsc1a/tsc1b/tsc2 + tbc1d7 by phosphorylation.
125904615 [TNF] activates tnfrsf1a.
tnfrsf1a activates ikbkb.
ikbkb inhibits the complex of tsc1a/tsc1b/tsc2 + tbc1d7 by phosphorylation.
fzd1 group binds lrp6/lrp5.
ddit4/125903200 [DDIT4] activates the complex of tsc1a/tsc1b/tsc2 + tbc1d7.
deptor/si:dkeyp-97e7.9 inhibits mtor.
ptenb/ptena inhibits Phosphatidylinositol-3,4,5-trisphosphate by phosphorylation.
Phosphatidylinositol-3,4,5-trisphosphate activates pdpk1b.
pdpk1b activates akt3b group (akt3b, akt2, akt1, akt3a, 125898179 [AKT]) by phosphorylation.
akt3b group activates 125880386 [IKBKA]/125903733 [IKBKA].
akt3b group inhibits akt1s1 and the complex of tsc1a/tsc1b/tsc2 + tbc1d7 by phosphorylation.
akt1s1 inhibits rptor and mtor.
125880386 [IKBKA]/125903733 [IKBKA] activates mtor by phosphorylation.
mtor binds 125890332 [RICTOR].
mtor activates rhoab group (rhoab, rhoaa, rhoca, 125892412 [RHOA], 125892415 [RHOA], 125895812 [RHOA]), prkcab group (prkcab, prkcaa, prkcg, 125878776 [PRKCB], 125885732 [PRKCB]) and sgk2b/sgk1/si:ch211-195b13.1 by phosphorylation.
125890332 [RICTOR] binds mapkap1.
igf1 group (igf1, igf3, insb, ins) activates igf1ra group (igf1ra, insrb, insra, 125901306 [IGF1R]).
igf1ra group activates grb2b/grb2a and si:ch73-335l21.1/si:ch211-284e13.4.
grb2b/grb2a activates sos2/125885879 [SOS].
sos2/125885879 [SOS] activates kras/125887517 [HRAS]/zgc:55558.
kras/125887517 [HRAS]/zgc:55558 activates braf/raf1a.
braf/raf1a activates map2k1/map2k2a/map2k2b by phosphorylation.
map2k1/map2k2a/map2k2b activates mapk3/mapk1 by phosphorylation.
mapk3/mapk1 activates rps6kal group (rps6kal, rps6ka1, rps6ka2, 125882230 [RPS6KA]) by phosphorylation.
mapk3/mapk1 inhibits the complex of tsc1a/tsc1b/tsc2 + tbc1d7 by phosphorylation.
rps6kal group inhibits the complex of tsc1a/tsc1b/tsc2 + tbc1d7 by phosphorylation.
si:ch73-335l21.1/si:ch211-284e13.4 activates pik3cb group (pik3cb, pik3cd, pik3r3b, pik3r2, pik3r1, 125885349 [PIK3CA_B_D], 125895453 [PIK3CA_B_D], 125901864 [PIK3CA_B_D], 125890643 [PIK3R1_2_3], 125896428 [PIK3R1_2_3], 125902071 [PIK3R1_2_3]) by phosphorylation.
pik3cb group activates Phosphatidylinositol-3,4,5-trisphosphate.
pik3cb group activates mtor by phosphorylation.
grb10b/125904552 [GRB10] inhibits igf1ra group.
rps6kb1b/rps6kb1a/125886237 [RPS6KB] inhibits si:ch73-335l21.1/si:ch211-284e13.4 by phosphorylation.

[Genes]
wnt2 (125886756): protein Wnt-2 [K00182]
125892393: wingless-type MMTV integration site family, member 2 [K00182]
wnt2ba (125895977): wingless-type MMTV integration site family, member 2Ba [K00182]
wnt3 (125881342): proto-oncogene Wnt-3 [K00312]
wnt3a (125901763): protein Wnt-3a [K00312]
wnt4 (125890996): protein Wnt-4a [K00408]
wnt4b (125893145): wingless-type MMTV integration site family, member 4b [K00408]
wnt5b (125882790): protein Wnt-5b isoform X1 [K00444]
wnt5a (125891814): protein Wnt-5a [K00444]
wnt6b (125899940): protein Wnt-6 [K00445]
wnt7ba (125882763): protein Wnt-7b [K00572]
wnt7bb (125886891): protein Wnt-7b isoform X1 [K00572]
wnt7ab (125892232): wingless-type MMTV integration site family, member 7 [K00572]
wnt7aa (125892558): wingless-type MMTV integration site family, member 7Aa [K00572]
125894467: wingless-type MMTV integration site family, member 8 [K00714]
125894475: wingless-type MMTV integration site family, member 8 [K00714]
wnt8b (125903521): protein Wnt-8b [K00714]
125885349: phosphatidylinositol-4,5-bisphosphate 3-kinase catalytic subunit alpha/beta/delta [K00922; EC 2.7.1.153]
pik3cb (125888244): phosphatidylinositol 4,5-bisphosphate 3-kinase catalytic subunit beta isoform [K00922; EC 2.7.1.153]
pik3cd (125891486): phosphatidylinositol 4,5-bisphosphate 3-kinase catalytic subunit delta isoform [K00922; EC 2.7.1.153]
125895453: phosphatidylinositol-4,5-bisphosphate 3-kinase catalytic subunit alpha/beta/delta [K00922; EC 2.7.1.153]
125901864: phosphatidylinositol-4,5-bisphosphate 3-kinase catalytic subunit alpha/beta/delta [K00922; EC 2.7.1.153]
wnt9b (125880028): protein Wnt-9b [K01064]
wnt9a (125901754): protein Wnt-9a [K01064]
ptenb (125880474): phosphatidylinositol 3,4,5-trisphosphate 3-phosphatase and dual-specificity protein phosphatase PTEN [K01110; EC 3.1.3.16, 3.1.3.48, 3.1.3.67]
ptena (125903275): phosphatase and tensin homolog A isoform X1 [K01110; EC 3.1.3.16, 3.1.3.48, 3.1.3.67]
wnt10b (125891680): protein Wnt-10b isoform X1 [K01357]
wnt10a (125899938): protein Wnt-10a [K01357]
wnt11 (125899028): protein Wnt-11 [K01384]
wnt16 (125882773): protein Wnt-16 [K01558]
atp6v1h (125901879): V-type H+-transporting ATPase subunit H [K02144]
atp6v1ab (125881660): V-type H+-transporting ATPase subunit A [K02145; EC 7.1.2.2]
125898719: V-type H+-transporting ATPase subunit A [K02145; EC 7.1.2.2]
atp6v1b2a (125903979): V-type H+-transporting ATPase subunit B [K02147]
atp6v1b2b (125905691): V-type H+-transporting ATPase subunit B [K02147]
atp6v1c1a (125893503): V-type H+-transporting ATPase subunit C [K02148]
atp6v1c2 (125901286): V-type H+-transporting ATPase subunit C [K02148]
atp6v1c1b (125905078): V-type H+-transporting ATPase subunit C [K02148]
atp6v1d (125897449): V-type H+-transporting ATPase subunit D [K02149]
atp6v1e1b (125882550): V-type H+-transporting ATPase subunit E [K02150]
atp6v1e1a (125887003): V-type H+-transporting ATPase subunit E [K02150]
atp6v1f (125883083): V-type H+-transporting ATPase subunit F [K02151]
atp6v1g1 (125906319): V-type H+-transporting ATPase subunit G [K02152]
fzd2 (125879356): frizzled-2 [K02235]
fzd3a (125897444): frizzled-3a [K02329]
125899043: frizzled 3 [K02329]
dvl2 (125883636): segment polarity protein dishevelled homolog DVL-2 [K02353]
125888324: segment polarity protein dishevelled [K02353]
dvl1a (125892333): segment polarity protein dishevelled homolog DVL-1 isoform X1 [K02353]
125902178: segment polarity protein dishevelled [K02353]
fzd4 (125888882): frizzled-4 [K02354]
fzd8a (125882074): frizzled-8a [K02375]
fzd5 (125899414): frizzled-5 [K02375]
125902655: frizzled 5/8 [K02375]
125893426: frizzled 6 [K02376]
125884825: frizzled 1/7 [K02432]
fzd1 (125893391): frizzled-1 [K02432]
125899647: frizzled 1/7 [K02432]
125890643: phosphoinositide-3-kinase regulatory subunit alpha/beta/delta [K02649]
pik3r3b (125895325): phosphoinositide-3-kinase, regulatory subunit 3b (gamma) isoform X1 [K02649]
125896428: phosphoinositide-3-kinase regulatory subunit alpha/beta/delta [K02649]
pik3r2 (125901675): phosphatidylinositol 3-kinase regulatory subunit beta [K02649]
125902071: phosphoinositide-3-kinase regulatory subunit alpha/beta/delta [K02649]
pik3r1 (125905500): phosphatidylinositol 3-kinase regulatory subunit alpha isoform X1 [K02649]
prkcab (125880136): protein kinase C alpha type isoform X1 [K02677; EC 2.7.11.13]
prkcaa (125883763): protein kinase C, alpha, a isoform X1 [K02677; EC 2.7.11.13]
125887517: GTPase HRas [K02833]
fzd9b (125888544): frizzled-9b [K02842]
fzd10 (125890441): frizzled-10 [K02842]
rps6 (125886008): 40S ribosomal protein S6 [K02991]
lrp6 (125882712): low-density lipoprotein receptor-related protein 6 [K03068]
lrp5 (125887521): low-density lipoprotein receptor-related protein 5 isoform X1 [K03068]
gsk3ba (125900028): glycogen synthase kinase-3 beta isoform X1 [K03083; EC 2.7.11.26]
125885879: son of sevenless [K03099]
sos2 (125900475): son of sevenless homolog 2 [K03099]
125904615: tumor necrosis factor superfamily, member 2 [K03156]
tnfrsf1a (125893142): tumor necrosis factor receptor superfamily member 1A [K03158]
wnt1 (125891681): protein Wnt-1 [K03209]
eif4ba (125886570): translation initiation factor 4B [K03258]
eif4e2rs1 (125885371): eukaryotic translation initiation factor 4E family member 2 related sequence 1 [K03259]
125894045: translation initiation factor 4E [K03259]
eif4eb (125900409): eukaryotic translation initiation factor 4eb [K03259]
eif4e2 (125902855): eukaryotic translation initiation factor 4E type 2 isoform X1 [K03259]
eif4e1c (125903737): eukaryotic translation initiation factor 4E family member 1c [K03259]
skp2 (125905915): S-phase kinase-associated protein 2 isoform X1 [K03875]
grb2b (125879149): growth factor receptor-bound protein 2b [K04364]
grb2a (125885663): growth factor receptor-bound protein 2a [K04364]
braf (125882719): serine/threonine-protein kinase B-raf isoform X1 [K04365; EC 2.7.11.1]
raf1a (125891335): raf-1 proto-oncogene, serine/threonine kinase a isoform X1 [K04366; EC 2.7.11.1]
map2k1 (125888135): dual specificity mitogen-activated protein kinase kinase 1 isoform X1 [K04368; EC 2.7.12.2]
map2k2a (125895747): dual specificity mitogen-activated protein kinase kinase 2a [K04369; EC 2.7.12.2]
map2k2b (125902384): dual specificity mitogen-activated protein kinase kinase 2b isoform X1 [K04369; EC 2.7.12.2]
lamtor3 (125900998): ragulator complex protein LAMTOR3 [K04370]
mapk3 (125878991): mitogen-activated protein kinase 3 [K04371; EC 2.7.11.24]
mapk1 (125890125): mitogen-activated protein kinase 1 [K04371; EC 2.7.11.24]
125882230: ribosomal protein S6 kinase alpha-1/2/3/6 [K04373; EC 2.7.11.1]
rps6kal (125894263): ribosomal protein S6 kinase alpha-6 isoform X1 [K04373; EC 2.7.11.1]
rps6ka1 (125900429): ribosomal protein S6 kinase alpha-1 isoform X1 [K04373; EC 2.7.11.1]
rps6ka2 (125906213): ribosomal protein S6 kinase alpha-2 isoform X1 [K04373; EC 2.7.11.1]
akt3b (125885562): RAC-gamma serine/threonine-protein kinase [K04456; EC 2.7.11.1]
akt2 (125888855): RAC-beta serine/threonine-protein kinase isoform X1 [K04456; EC 2.7.11.1]
125898179: RAC serine/threonine-protein kinase [K04456; EC 2.7.11.1]
akt1 (125900668): RAC-alpha serine/threonine-protein kinase [K04456; EC 2.7.11.1]
akt3a (125903284): RAC-gamma serine/threonine-protein kinase [K04456; EC 2.7.11.1]
125880386: inhibitor of nuclear factor kappa-B kinase subunit alpha [K04467; EC 2.7.11.10]
125903733: inhibitor of nuclear factor kappa-B kinase subunit alpha [K04467; EC 2.7.11.10]
rhoab (125891135): rho-related GTP-binding protein RhoA-B [K04513]
rhoaa (125892051): rho-related GTP-binding protein RhoA-A [K04513]
125892412: Ras homolog gene family, member A [K04513]
125892415: Ras homolog gene family, member A [K04513]
125895812: Ras homolog gene family, member A [K04513]
rhoca (125904625): ras homolog family member Ca [K04513]
insb (125894470): preproinsulin b [K04526]
ins (125898795): insulin [K04526]
insrb (125895265): insulin receptor b [K04527; EC 2.7.10.1]
insra (125901820): insulin receptor a [K04527; EC 2.7.10.1]
125886237: ribosomal protein S6 kinase beta [K04688; EC 2.7.11.1]
rps6kb1b (125888620): ribosomal protein S6 kinase beta-1 [K04688; EC 2.7.11.1]
rps6kb1a (125897914): ribosomal protein S6 kinase beta-1 isoform X1 [K04688; EC 2.7.11.1]
igf1ra (125887452): insulin-like growth factor 1a receptor [K05087; EC 2.7.10.1]
125901306: insulin-like growth factor 1 receptor [K05087; EC 2.7.10.1]
igf1 (125882923): insulin-like growth factor I [K05459]
igf3 (125892050): insulin-like growth factor 3 isoform X1 [K05459]
pdpk1b (125880414): 3-phosphoinositide dependent protein kinase 1b [K06276; EC 2.7.11.1]
slc3a2a (125883921): solute carrier family 3, member 2 [K06519]
si:dkey-202g17.3 (125889262): solute carrier family 3, member 2 [K06519]
125901370: solute carrier family 3, member 2 [K06519]
prkaa2 (125895929): 5'-AMP-activated protein kinase catalytic subunit alpha-2 isoform X1 [K07198; EC 2.7.11.31]
prkaa1 (125905972): 5'-AMP-activated protein kinase catalytic subunit alpha-1 [K07198; EC 2.7.11.31]
mtor (125891637): serine/threonine-protein kinase mTOR isoform X1 [K07203; EC 2.7.11.1]
rptor (125885745): regulatory-associated protein of mTOR isoform X1 [K07204]
125878595: eukaryotic translation initiation factor 4E binding protein 1 [K07205]
125890656: eukaryotic translation initiation factor 4E binding protein 1 [K07205]
tsc1a (125890855): TSC complex subunit 1a isoform X1 [K07206]
tsc1b (125905504): TSC complex subunit 1b [K07206]
tsc2 (125886310): tuberin isoform X1 [K07207]
rhebl1 (125888406): ras homolog, mTORC1 binding like 1 [K07208]
rheb (125902502): GTP-binding protein Rheb [K07208]
ikbkb (125889921): inhibitor of nuclear factor kappa-B kinase subunit beta [K07209; EC 2.7.11.10]
stk11 (125902413): serine/threonine-protein kinase STK11 [K07298; EC 2.7.11.1]
zgc:55558 (125880010): GTPase KRas [K07827]
kras (125887085): GTPase KRas isoform X1 [K07827]
mlst8 (125880274): target of rapamycin complex subunit LST8 [K08266]
125890332: rapamycin-insensitive companion of mTOR [K08267]
ulk2 (125889075): serine/threonine-protein kinase ULK2 [K08269; EC 2.7.11.1]
ddit4 (125880933): DNA-damage-inducible transcript 4 [K08270]
125903200: DNA-damage-inducible transcript 4 [K08270]
strada (125880200): STE20-related kinase adapter protein alpha [K08271]
cab39l (125884746): calcium binding protein 39 [K08272]
cab39 (125888915): calcium binding protein 39 [K08272]
cab39l1 (125894474): calcium binding protein 39 [K08272]
flcn (125893813): folliculin [K09594]
clip1a (125889744): CAP-Gly domain-containing linker protein 1 [K10421]
clip1b (125906053): CAP-Gly domain-containing linker protein 1 [K10421]
telo2 (125881054): telomere length regulation protein [K11137]
sgk2b (125892643): serine/threonine-protein kinase Sgk2b [K13302; EC 2.7.11.1]
sgk1 (125896538): serine/threonine-protein kinase Sgk1 isoform X1 [K13302; EC 2.7.11.1]
si:ch211-195b13.1 (125904954): STKc_SGK domain-containing protein isoform X1 [K13302; EC 2.7.11.1]
slc7a5 (125887654): solute carrier family 7 (L-type amino acid transporter), member 5 [K13780]
125891809: solute carrier family 7 (L-type amino acid transporter), member 5 [K13780]
sec13 (125890197): protein transport protein SEC13 [K14004]
seh1l (125892812): nucleoporin SEH1 [K14299]
slc38a9 (125905815): solute carrier family 38 (sodium-coupled neutral amino acid transporter), member 9 [K14995]
rnf152 (125881942): E3 ubiquitin-protein ligase RNF152 [K15705; EC 2.3.2.27]
125882044: phosphatidate phosphatase LPIN2-like [K15728; EC 3.1.3.4]
125896845: phosphatidate phosphatase LPIN1-like isoform X1 [K15728; EC 3.1.3.4]
125901067: phosphatidate phosphatase LPIN2-like isoform X1 [K15728; EC 3.1.3.4]
lpin1a (125901926): phosphatidate phosphatase LPIN1 isoform X1 [K15728; EC 3.1.3.4]
lpin2 (125902675): phosphatidate phosphatase LPIN2 isoform X1 [K15728; EC 3.1.3.4]
si:ch73-335l21.1 (125883633): insulin receptor substrate 1-B [K16172]
si:ch211-284e13.4 (125898921): insulin receptor substrate 1-B [K16172]
akt1s1 (125880066): proline-rich AKT1 substrate 1 [K16184]
rraga (125898709): Ras-related GTP-binding protein A/B [K16185]
rragca (125892985): Ras-related GTP-binding protein C/D [K16186]
rragd (125900969): Ras-related GTP-binding protein C/D [K16186]
rragcb (125904238): Ras-related GTP-binding protein C/D [K16186]
lamtor5 (125892242): ragulator complex protein LAMTOR5 [K16344]
stradb (125884659): STE20-related kinase adapter protein beta [K17532]
125878776: classical protein kinase C beta type [K19662; EC 2.7.11.13]
125885732: classical protein kinase C beta type [K19662; EC 2.7.11.13]
prkcg (125893640): protein kinase C alpha type [K19663; EC 2.7.11.13]
grb10b (125892900): growth factor receptor-bound protein 10 [K20064]
125904552: growth factor receptor-bound protein 10 [K20064]
sesn2 (125904416): sestrin 2 [K20394]
tbc1d7 (125895277): TBC1 domain family member 7 [K20396]
lamtor1 (125889373): ragulator complex protein LAMTOR1 [K20397]
lamtor2 (125892711): ragulator complex protein LAMTOR2 [K20398]
lamtor4 (125883084): ragulator complex protein LAMTOR4 [K20399]
fnip1 (125898925): folliculin-interacting protein 1 [K20400]
si:dkeyp-97e7.9 (125889667): DEP domain-containing mTOR-interacting protein [K20402]
deptor (125892990): DEP domain-containing mTOR-interacting protein [K20402]
tti1 (125891557): TELO2-interacting protein 1 [K20403]
depdc5 (125902649): SEA/GATOR complex protein SEA1/DEPDC5 [K20404]
nprl2 (125893949): nitrogen permease regulator 2 [K20405]
nprl3 (125879834): nitrogen permease regulator 3 [K20406]
mios (125892556): SEA/GATOR complex protein SEA4/MIOS [K20407]
wdr24 (125880967): SEA/GATOR complex protein SEA2/WDR24 [K20408]
wdr59 (125902847): SEA/GATOR complex protein SEA3/WDR59 [K20409]
mapkap1 (125905818): target of rapamycin complex 2 subunit MAPKAP1/AVO1 [K20410]
ulk1a (125890438): serine/threonine-protein kinase ULK1 [K21357; EC 2.7.11.1]
ulk1b (125905912): serine/threonine-protein kinase ULK1 [K21357; EC 2.7.11.1]
castor1 (125890135): cytosolic arginine sensor for mTORC1 subunit 1 [K23080]
castor2 (125897822): cytosolic arginine sensor for mTORC1 subunit 2 [K23081]
